Amino Acid Metabolism in Helicobacter cetorum MIT 00 7128
Subsystem of EMBL GEMs Helicobacter cetorum MIT 00 7128, a genome-scale metabolic model of Helicobacter cetorum MIT 00 7128. It holds 3 reactions and 3 genes.
The model file names no subsystems; reactions are grouped by the subsystem or pathway that their identifiers have in BiGG, VMH, KEGG or MetaCyc, so a group may be only a fragment of its pathway.

1. Carboxyspermidine dehydrogenase (CSPMDDH), EC 1.5.1.43
   L-Aspartate 4-semialdehyde + H+ + NADPH + Putrescine => H2O + NADP+ + Carboxyspermidine  (cytosol)
   Genes: WP_014660441.1

2. Carboxynorspermidine decarboxylase (CSPMDDC), EC 4.1.1.96
   H+ + Carboxyspermidine => CO2 + Spermidine  (cytosol)
   Genes: WP_014660226.1

3. PUTA3, EC 1.2.1.88
   L-Glutamate 5-semialdehyde + H2O + NAD+ => L-Glutamate + 2 H+ + NADH  (cytosol)
   Genes: WP_014660637.1